Organism: Boechera stricta
Source: PlantRegMap
Method: promoter motif matches that lie in conserved elements or pass the FunTFBS conservation filter

Targets with a functional binding site (FunTFBS) (105):
Bostr.0124s0016, Bostr.0124s0052, Bostr.0556s0101, Bostr.0556s0367, Bostr.0556s0593, Bostr.0568s0141, Bostr.0568s0260, Bostr.10089s0033, Bostr.10273s0204, Bostr.10273s0223, Bostr.10273s0459, Bostr.11793s0032, Bostr.12659s0015, Bostr.12659s0113, Bostr.13129s0011, Bostr.13129s0042, Bostr.13129s0303, Bostr.13129s0343, Bostr.13158s0097, Bostr.13158s0103, Bostr.13404s0062, Bostr.13671s0071, Bostr.13671s0182, Bostr.13671s0183, Bostr.13671s0209,
Bostr.13671s0478, Bostr.1460s0031, Bostr.1460s0151, Bostr.15697s0244, Bostr.15774s0053, Bostr.17584s0010, Bostr.18351s0421, Bostr.19424s0077, Bostr.19424s0120, Bostr.19424s0257, Bostr.19424s0345, Bostr.19424s0853, Bostr.19424s0905, Bostr.19424s0955, Bostr.19424s0957, Bostr.19424s1102, Bostr.19424s1162, Bostr.19427s0015, Bostr.19427s0047, Bostr.19427s0061, Bostr.20129s0461, Bostr.2021s0002, Bostr.20903s0121, Bostr.20903s0155, Bostr.2128s0078,
Bostr.22157s0022, Bostr.22252s0131, Bostr.22252s0197, Bostr.22252s0302, Bostr.22252s0359, Bostr.23794s0011, Bostr.23794s0024, Bostr.23794s0237, Bostr.23794s0320, Bostr.23794s0502, Bostr.23794s0681, Bostr.23794s0855, Bostr.25219s0093, Bostr.2570s0057, Bostr.25993s0229, Bostr.25993s0273, Bostr.25993s0547, Bostr.26527s0359, Bostr.26675s0035, Bostr.26833s0105, Bostr.26833s0449, Bostr.26833s0498, Bostr.27991s0100, Bostr.28625s0163, Bostr.29344s0009,
Bostr.29514s0061, Bostr.2983s0088, Bostr.3053s0012, Bostr.3148s0225, Bostr.3288s0082, Bostr.3640s0016, Bostr.4824s0004, Bostr.5022s0068, Bostr.5763s0018, Bostr.6769s0006, Bostr.7128s0593, Bostr.7128s0641, Bostr.7200s0045, Bostr.7200s0046, Bostr.7200s0090, Bostr.7365s0015, Bostr.7365s0054, Bostr.7867s0065, Bostr.7867s0299, Bostr.7867s0467, Bostr.7867s0601, Bostr.7867s0696, Bostr.7867s0820, Bostr.7867s0959, Bostr.7867s1362,
Bostr.7867s1399, Bostr.7867s1450, Bostr.7867s1581, Bostr.7903s0130, Bostr.9345s0001

Targets with a motif in a conserved element (299):
Bostr.0124s0038 Bostr.0556s0037 Bostr.0556s0375 Bostr.0556s0478 Bostr.0556s0705 Bostr.0556s0729 Bostr.0568s0014 Bostr.0568s0017 Bostr.0568s0149 Bostr.0568s0182 Bostr.0568s0226 Bostr.0568s0274 Bostr.0568s0356 Bostr.0568s0411 Bostr.0568s0451 Bostr.0568s0501 Bostr.0568s0555 Bostr.0597s0043 Bostr.0597s0122 Bostr.0697s0021 Bostr.0697s0062 Bostr.0899s0002 Bostr.10040s0212 Bostr.10040s0213 Bostr.10040s0241
Bostr.10040s0244 Bostr.10064s0046 Bostr.10064s0047 Bostr.10199s0109 Bostr.10199s0118 Bostr.10199s0119 Bostr.10199s0133 Bostr.10273s0093 Bostr.10273s0133 Bostr.10273s0184 Bostr.10273s0185 Bostr.10273s0285 Bostr.10273s0360 Bostr.1040s0047 Bostr.10689s0064 Bostr.11793s0043 Bostr.11793s0127 Bostr.12302s0102 Bostr.12659s0002 Bostr.12659s0133 Bostr.12659s0219 Bostr.12659s0263 Bostr.12659s0284 Bostr.12659s0295 Bostr.12659s0328
Bostr.12659s0333 Bostr.12659s0334 Bostr.13129s0055 Bostr.13129s0093 Bostr.13129s0106 Bostr.13129s0107 Bostr.13129s0172 Bostr.13129s0173 Bostr.13129s0241 Bostr.13129s0332 Bostr.13129s0446 Bostr.13129s0448 Bostr.13129s0511 Bostr.13158s0095 Bostr.13158s0096 Bostr.13158s0314 Bostr.13208s0032 Bostr.13208s0033 Bostr.13208s0034 Bostr.13671s0257 Bostr.13671s0258 Bostr.13671s0465 Bostr.14419s0057 Bostr.14419s0061 Bostr.14419s0062
Bostr.1460s0163 Bostr.1460s0189 Bostr.1460s0192 Bostr.15654s0005 Bostr.15697s0037 Bostr.15697s0174 Bostr.15697s0175 Bostr.15697s0307 Bostr.15774s0104 Bostr.15774s0211 Bostr.16335s0080 Bostr.1774s0016 Bostr.18351s0073 Bostr.18351s0092 Bostr.18351s0195 Bostr.18351s0196 Bostr.18351s0333 Bostr.18473s0032 Bostr.18473s0046 Bostr.18473s0195 Bostr.18473s0254 Bostr.18473s0260 Bostr.18473s0347 Bostr.19046s0042 Bostr.19424s0109
Bostr.19424s0135 Bostr.19424s0255 Bostr.19424s0303 Bostr.19424s0526 Bostr.19424s0537 Bostr.19424s0705 Bostr.19424s0788 Bostr.19424s0821 Bostr.19424s0925 Bostr.19424s1003 Bostr.20055s0019 Bostr.20055s0043 Bostr.20055s0051 Bostr.20129s0023 Bostr.20129s0024 Bostr.20129s0051 Bostr.20129s0068 Bostr.20129s0152 Bostr.20129s0160 Bostr.20129s0237 Bostr.20129s0289 Bostr.20129s0308 Bostr.20129s0390 Bostr.20129s0495 Bostr.20129s0538
Bostr.2021s0080 Bostr.20505s0140 Bostr.20505s0141 Bostr.20903s0010 Bostr.20903s0062 Bostr.20903s0103 Bostr.20903s0106 Bostr.20903s0166 Bostr.20903s0171 Bostr.2128s0169 Bostr.21554s0006 Bostr.21554s0008 Bostr.2199s0027 Bostr.22157s0106 Bostr.22252s0080 Bostr.22252s0164 Bostr.22252s0173 Bostr.22252s0273 Bostr.22252s0274 Bostr.23794s0072 Bostr.23794s0113 Bostr.23794s0157 Bostr.23794s0184 Bostr.23794s0206 Bostr.23794s0266
Bostr.23794s0474 Bostr.23794s0597 Bostr.23794s0598 Bostr.23794s0734 Bostr.23794s0761 Bostr.23794s0783 Bostr.23794s0854 Bostr.23997s0009 Bostr.24399s0014 Bostr.24399s0043 Bostr.24513s0005 Bostr.24513s0083 Bostr.24513s0138 Bostr.25219s0104 Bostr.25219s0125 Bostr.25219s0209 Bostr.25219s0268 Bostr.25219s0378 Bostr.25219s0379 Bostr.25463s0156 Bostr.25463s0247 Bostr.25542s0017 Bostr.25542s0110 Bostr.25542s0160 Bostr.25570s0016
Bostr.2570s0028 Bostr.2570s0069 Bostr.2570s0095 Bostr.2570s0268 Bostr.25993s0059 Bostr.25993s0114 Bostr.25993s0230 Bostr.25993s0243 Bostr.25993s0298 Bostr.25993s0494 Bostr.2618s0006 Bostr.2618s0011 Bostr.26527s0192 Bostr.26527s0278 Bostr.26527s0336 Bostr.26675s0079 Bostr.26675s0195 Bostr.26675s0263 Bostr.26675s0332 Bostr.26833s0005 Bostr.26833s0123 Bostr.26833s0141 Bostr.26833s0153 Bostr.26833s0399 Bostr.26833s0427
Bostr.26833s0428 Bostr.26833s0435 Bostr.26833s0526 Bostr.26833s0649 Bostr.26833s0650 Bostr.26833s0675 Bostr.26833s0677 Bostr.26833s0697 Bostr.26833s0718 Bostr.26833s0802 Bostr.26833s0902 Bostr.26833s0903 Bostr.26959s0110 Bostr.26959s0318 Bostr.27895s0050 Bostr.27895s0070 Bostr.27895s0168 Bostr.27991s0013 Bostr.27991s0078 Bostr.28625s0090 Bostr.28625s0091 Bostr.28625s0235 Bostr.28625s0248 Bostr.2902s0022 Bostr.2902s0118
Bostr.2902s0140 Bostr.2902s0141 Bostr.2902s0148 Bostr.2902s0166 Bostr.2902s0198 Bostr.2902s0218 Bostr.2902s0237 Bostr.2902s0299 Bostr.2902s0400 Bostr.29044s0055 Bostr.29044s0089 Bostr.29044s0095 Bostr.29246s0012 Bostr.2983s0049 Bostr.2983s0205 Bostr.2983s0211 Bostr.30057s0083 Bostr.30275s0007 Bostr.30275s0151 Bostr.30275s0162 Bostr.30275s0200 Bostr.30275s0240 Bostr.30275s0440 Bostr.3148s0048 Bostr.3288s0045
Bostr.3288s0083 Bostr.3359s0044 Bostr.3359s0090 Bostr.3751s0003 Bostr.4824s0045 Bostr.5022s0005 Bostr.5022s0034 Bostr.5022s0036 Bostr.5325s0059 Bostr.5763s0013 Bostr.5763s0014 Bostr.5763s0084 Bostr.5763s0085 Bostr.6192s0002 Bostr.6251s0144 Bostr.6758s0017 Bostr.6864s0006 Bostr.6864s0173 Bostr.6864s0245 Bostr.6864s0292 Bostr.7128s0021 Bostr.7128s0024 Bostr.7128s0025 Bostr.7128s0672 Bostr.7305s0021
Bostr.7867s0037 Bostr.7867s0380 Bostr.7867s0564 Bostr.7867s0603 Bostr.7867s0661 Bostr.7867s0712 Bostr.7867s0859 Bostr.7867s0927 Bostr.7867s1095 Bostr.7867s1157 Bostr.7867s1225 Bostr.7867s1237 Bostr.7867s1439 Bostr.7867s1440 Bostr.7867s1466 Bostr.7867s1484 Bostr.7867s1495 Bostr.7867s1597 Bostr.7903s0009 Bostr.7903s0080 Bostr.7903s0098 Bostr.7903s0109 Bostr.8819s0133 Bostr.9345s0046

Regulon: Bostr.25993s0277 targets
